# Aminoacyl-tRNA biosynthesis - Strongylocentrotus purpuratus (purple sea urchin)
KEGG pathway spu00970
Organism: Strongylocentrotus purpuratus (purple sea urchin) (Eukaryotes > Animals > other Deuterostomes > Echinoderms)
Projected from a reference pathway through KEGG orthologs, so not all of it need apply to this organism.
Class: Genetic Information Processing > Translation

Reactions:
L-Tyrosine => L-Tyrosyl-tRNA(Tyr). ATP + L-Tyrosine + tRNA(Tyr) <=> AMP + Diphosphate + L-Tyrosyl-tRNA(Tyr) (R02918, EC 6.1.1.1). Catalysed by tyrosyl-tRNA synthetase: 115923426, 576003, yars1 (577843).
L-Alanine => L-Alanyl-tRNA. ATP + L-Alanine + tRNA(Ala) <=> AMP + Diphosphate + L-Alanyl-tRNA (R03038, EC 6.1.1.7). Catalysed by alanyl-tRNA synthetase: aars1 (589790), 592771.
L-Arginine => L-Arginyl-tRNA(Arg). ATP + L-Arginine + tRNA(Arg) <=> AMP + Diphosphate + L-Arginyl-tRNA(Arg) (R03646, EC 6.1.1.19). Catalysed by arginyl-tRNA synthetase: 115922184, 575790, rars2 (587297).
L-Asparagine => L-Asparaginyl-tRNA(Asn). ATP + L-Asparagine + tRNA(Asn) <=> AMP + Diphosphate + L-Asparaginyl-tRNA(Asn) (R03648, EC 6.1.1.22). Catalysed by asparaginyl-tRNA synthetase: nars1 (574833), nars2 (579372).
L-Asparaginyl-tRNA(Asn) => L-Aspartyl-tRNA(Asn). L-Asparaginyl-tRNA(Asn) + L-Glutamate + Orthophosphate + ADP <=> L-Aspartyl-tRNA(Asn) + L-Glutamine + ATP + H2O (R04212, EC 6.3.5.6). Catalysed by aspartyl-tRNA(Asn)/glutamyl-tRNA(Gln) amidotransferase subunit A: qrsl1 (583954); aspartyl-tRNA(Asn)/glutamyl-tRNA(Gln) amidotransferase subunit B: gatb (587886); aspartyl-tRNA(Asn)/glutamyl-tRNA(Gln) amidotransferase subunit C: 579436.
L-Cysteine => L-Cysteinyl-tRNA(Cys). ATP + L-Cysteine + tRNA(Cys) <=> AMP + Diphosphate + L-Cysteinyl-tRNA(Cys) (R03650, EC 6.1.1.16). Catalysed by cysteinyl-tRNA synthetase: cars2 (592274), cars1 (755573).
L-Glutamine => Glutaminyl-tRNA. ATP + L-Glutamine + tRNA(Gln) <=> AMP + Diphosphate + Glutaminyl-tRNA (R03652, EC 6.1.1.18). Catalysed by glutaminyl-tRNA synthetase: 105439088, 580092.
Glutaminyl-tRNA => L-Glutamyl-tRNA(Gln). Glutaminyl-tRNA + L-Glutamate + Orthophosphate + ADP <=> L-Glutamyl-tRNA(Gln) + L-Glutamine + ATP + H2O (R03905, EC 6.3.5.7). Catalysed by aspartyl-tRNA(Asn)/glutamyl-tRNA(Gln) amidotransferase subunit A: qrsl1; aspartyl-tRNA(Asn)/glutamyl-tRNA(Gln) amidotransferase subunit B: gatb; aspartyl-tRNA(Asn)/glutamyl-tRNA(Gln) amidotransferase subunit C: 579436.
Glycine => Glycyl-tRNA(Gly). ATP + Glycine + tRNA(Gly) <=> AMP + Diphosphate + Glycyl-tRNA(Gly) (R03654, EC 6.1.1.14). Catalysed by glycyl-tRNA synthetase: 105446994, 578936.
L-Histidine => L-Histidyl-tRNA(His). ATP + L-Histidine + tRNA(His) <=> AMP + Diphosphate + L-Histidyl-tRNA(His) (R03655, EC 6.1.1.21). Catalysed by histidyl-tRNA synthetase: 105444109.
L-Isoleucine => L-Isoleucyl-tRNA(Ile). ATP + L-Isoleucine + tRNA(Ile) <=> AMP + Diphosphate + L-Isoleucyl-tRNA(Ile) (R03656, EC 6.1.1.5). Catalysed by isoleucyl-tRNA synthetase: 105444874, iars1 (577472), 579671.
L-Leucine => L-Leucyl-tRNA. ATP + L-Leucine + tRNA(Leu) <=> AMP + Diphosphate + L-Leucyl-tRNA (R03657, EC 6.1.1.4). Catalysed by leucyl-tRNA synthetase: lars1 (100890123), lars2 (587005).
L-Lysine => L-Lysyl-tRNA. ATP + L-Lysine + tRNA(Lys) <=> AMP + Diphosphate + L-Lysyl-tRNA (R03658, EC 6.1.1.6). Catalysed by lysyl-tRNA synthetase, class II: kars1 (588700).
L-Methionine => L-Methionyl-tRNA. ATP + L-Methionine + tRNA(Met) <=> AMP + Diphosphate + L-Methionyl-tRNA (R03659, EC 6.1.1.10). Catalysed by methionyl-tRNA synthetase: 115918282, mars2 (577149), 594037.
L-Methionyl-tRNA + 10-Formyltetrahydrofolate <=> Tetrahydrofolate + N-Formylmethionyl-tRNA (R03940, EC 2.1.2.9). Catalysed by methionyl-tRNA formyltransferase: 575597, 586344.
L-Phenylalanine => L-Phenylalanyl-tRNA(Phe). ATP + L-Phenylalanine + tRNA(Phe) <=> AMP + Diphosphate + L-Phenylalanyl-tRNA(Phe) (R03660, EC 6.1.1.20). Catalysed by phenylalanyl-tRNA synthetase alpha chain: fars2 (580714), farsa (581363); phenylalanyl-tRNA synthetase beta chain: farsb (592754).
L-Proline => L-Prolyl-tRNA(Pro). ATP + L-Proline + tRNA(Pro) <=> AMP + Diphosphate + L-Prolyl-tRNA(Pro) (R03661, EC 6.1.1.15). Catalysed by prolyl-tRNA synthetase: pars2 (578133); bifunctional glutamyl/prolyl-tRNA synthetase: 115929473, 581596.
L-Serine => L-Seryl-tRNA(Ser). ATP + L-Serine + tRNA(Ser) <=> AMP + Diphosphate + L-Seryl-tRNA(Ser) (R03662, EC 6.1.1.11). Catalysed by seryl-tRNA synthetase: 579912, 583727, sars1 (588782).
L-Threonine => L-Threonyl-tRNA(Thr). ATP + L-Threonine + tRNA(Thr) <=> AMP + Diphosphate + L-Threonyl-tRNA(Thr) (R03663, EC 6.1.1.3). Catalysed by threonyl-tRNA synthetase: 755937.
L-Tryptophan => L-Tryptophanyl-tRNA(Trp). ATP + L-Tryptophan + tRNA(Trp) <=> AMP + Diphosphate + L-Tryptophanyl-tRNA(Trp) (R03664, EC 6.1.1.2). Catalysed by tryptophanyl-tRNA synthetase: wars2 (105444446), wars1 (574927), 756584.
L-Valine => L-Valyl-tRNA(Val). ATP + L-Valine + tRNA(Val) <=> AMP + Diphosphate + L-Valyl-tRNA(Val) (R03665, EC 6.1.1.9). Catalysed by valyl-tRNA synthetase: 576254, vars1 (590476).
L-Aspartate => L-Aspartyl-tRNA(Asp). tRNA(Asp) + L-Aspartate + ATP <=> L-Aspartyl-tRNA(Asp) + Diphosphate + AMP (R05577, EC 6.1.1.12). Catalysed by aspartyl-tRNA synthetase: dars2 (577386); aspartyl-tRNA synthetase: 115919153, 588558.
L-Glutamate => L-Glutamyl-tRNA(Glu). tRNA(Glu) + L-Glutamate + ATP <=> L-Glutamyl-tRNA(Glu) + Diphosphate + AMP (R05578, EC 6.1.1.17). Catalysed by glutamyl-tRNA synthetase: ears2 (583633); bifunctional glutamyl/prolyl-tRNA synthetase: 115929473, 581596.
L-Serine => L-Seryl-tRNA(Sec). ATP + L-Serine + tRNA(Sec) <=> AMP + Diphosphate + L-Seryl-tRNA(Sec) (R08218, EC 6.1.1.11). Catalysed by seryl-tRNA synthetase: 579912, 583727, sars1.
L-Seryl-tRNA(Sec) => O-Phosphoseryl-tRNA(Sec). L-Seryl-tRNA(Sec) + ATP <=> O-Phosphoseryl-tRNA(Sec) + ADP (R08223, EC 2.7.1.164). Catalysed by O-phosphoseryl-tRNA(Sec) kinase: pstk (100888397).
O-Phosphoseryl-tRNA(Sec) => L-Selenocysteinyl-tRNA(Sec). O-Phosphoseryl-tRNA(Sec) + Selenophosphoric acid + H2O <=> L-Selenocysteinyl-tRNA(Sec) + 2 Orthophosphate (R08224, EC 2.9.1.2). Catalysed by O-phospho-L-seryl-tRNASec:L-selenocysteinyl-tRNA synthase: sepsecs (575747).

Other genes on the map:
tRNA-Ala: tRNA-Ala [K14218]
tRNA-Arg: tRNA-Arg [K14219]
tRNA-Asn: tRNA-Asn [K14220]
tRNA-Asp: tRNA-Asp [K14221]
tRNA-Cys: tRNA-Cys [K14222]
tRNA-Gln: tRNA-Gln [K14223]
tRNA-Glu: tRNA-Glu [K14224]
tRNA-Gly: tRNA-Gly [K14225]
tRNA-His: tRNA-His [K14226]
tRNA-Ile: tRNA-Ile [K14227]
tRNA-Leu-1: tRNA-Leu [K14228]
tRNA-Leu-2: tRNA-Leu [K14228]
tRNA-Lys: tRNA-Lys [K14229]
tRNA-Met: tRNA-Met [K14230]
tRNA-Phe: tRNA-Phe [K14231]
tRNA-Pro: tRNA-Pro [K14232]
tRNA-Ser-1: tRNA-Ser [K14233]
tRNA-Ser-2: tRNA-Ser [K14233]
tRNA-Thr: tRNA-Thr [K14234]
tRNA-Trp: tRNA-Trp [K14235]
tRNA-Tyr: tRNA-Tyr [K14236]
tRNA-Val: tRNA-Val [K14237]
